L-cysteine biosynthesis in Paenibacillus wynnii

Class: Amino-acid biosynthesis. Proteins placed by automatic annotation (unreviewed entries).

Sub-pathway: L-cysteine from L-serine
Step 1 of 2: serine O-acetyltransferase (EC 2.3.1.30). Genes: PWYN_15110 (A0A098MG55)
  L-serine + acetyl-CoA = O-acetyl-L-serine + CoA [RHEA:24560]
Step 2 of 2: cysteine synthase (EC 2.5.1.47). Genes: PWYN_17805 (A0A098M3I6), PWYN_11680 (A0A098MD66)
  O-acetyl-L-serine + hydrogen sulfide = L-cysteine + acetate [RHEA:14829]
